EMBL GEMs Oceanobacillus iheyensis HTE831: Murein Recycling
Organism: Oceanobacillus iheyensis HTE831
19 reactions and 10 genes.
The model file names no subsystems; reactions are grouped by the subsystem or pathway that their identifiers have in BiGG, VMH, KEGG or MetaCyc, so a group may be only a fragment of its pathway.

1. Murein D,D-endopeptidase (murein5px4p) (periplasm) (MDDEP3pp)
   H2O + Two disacharide linked murein units, pentapeptide crosslinked tetrapeptide (A2pm->D-ala) (middle of chain) -> Two linked disacharide pentapeptide and tetrapeptide murein units (uncrosslinked, middle of chain)  (periplasm)
   Genes: WP_011065768.1 or WP_011067542.1

2. Murein D,D-endopeptidase (murein4px4px4p) (periplasm) (MDDEP4pp)
   H2O + Three disacharide linked murein units (tetrapeptide crosslinked tetrapeptide (A2pm->D-ala) & tetrapeptide corsslinked tetrapeptide (A2pm->D-ala)) (middle of chain) -> Three disacharide linked murein units (tetrapeptide crosslinked tetrapeptide (A2pm->D-ala), one uncrosslinked tetrapaptide) (middle of chain)  (periplasm)
   Genes: WP_011065768.1 or WP_011067542.1

3. Murein lytic transglycosylase (murein4px4p4p) (periplasm) (MLTGY4pp)
   Three disacharide linked murein units (tetrapeptide crosslinked tetrapeptide (A2pm->D-ala), one uncrosslinked tetrapaptide) (middle of chain) -> N-Acetyl-D-glucosamine(anhydrous)N-Acetylmuramyl-tetrapeptide + Two disacharide linked murein units, tetrapeptide corsslinked tetrapeptide (A2pm->D-ala) (middle of chain)  (periplasm)
   Genes: WP_011066532.1

4. N-Acetyl-D-glucosamine(anhydrous)N-Acetylmuramyl-tetrapeptide amidase (periplasm) (AGM4PApp)
   N-Acetyl-D-glucosamine(anhydrous)N-Acetylmuramyl-tetrapeptide + H2O -> L-alanine-D-glutamate-meso-2,6-diaminoheptanedioate-D-alanine + N-Acetyl-D-glucosamine(anhydrous)N-Acetylmuramic acid  (periplasm)
   Genes: WP_011065658.1

5. Tetrapeptide L,D-carboxypeptidase (periplasm) (4PCPpp)
   L-alanine-D-glutamate-meso-2,6-diaminoheptanedioate-D-alanine + H2O -> L-alanine-D-glutamate-meso-2,6-diaminoheptanedioate + D-Alanine  (periplasm)

6. GlcNAc-anhMurNAc tetrapeptide transport in via proton symport (periplasm) (AGM4Pt2pp)
   N-Acetyl-D-glucosamine(anhydrous)N-Acetylmuramyl-tetrapeptide [periplasm] + H+ [periplasm] -> N-Acetyl-D-glucosamine(anhydrous)N-Acetylmuramyl-tetrapeptide [cytosol] + H+ [cytosol]

7. N-Acetyl-D-glucosamine(anhydrous)N-Acetylmuramyl-tetrapeptide L,D-carboxypeptidase (AGM4PCP)
   N-Acetyl-D-glucosamine(anhydrous)N-Acetylmuramyl-tetrapeptide + H2O -> D-Alanine + N-Acetyl-D-glucosamine(anhydrous)N-Acetylmuramyl-tripeptide  (cytosol)
   Genes: WP_011067363.1

8. N-Acetyl-D-glucosamine(anhydrous)N-Acetylmuramyl-tripeptide amidase (AGM3PA)
   N-Acetyl-D-glucosamine(anhydrous)N-Acetylmuramyl-tripeptide + H2O -> L-alanine-D-glutamate-meso-2,6-diaminoheptanedioate + N-Acetyl-D-glucosamine(anhydrous)N-Acetylmuramic acid  (cytosol)
   Genes: WP_011065236.1 or WP_011065658.1

9. L-alanyl-gamma-D-glutamyl-meso-diaminopimelate hydrolase (LADGMDH)
   L-alanine-D-glutamate-meso-2,6-diaminoheptanedioate + H2O -> Meso-2,6-Diaminoheptanedioate + L-alanine-D-glutamate  (cytosol)

10. L-alanyl-gamma-glutamate epimerase (ALAGLUE), EC 5.1.1.20
   L-alanine-D-glutamate <-> L-alanine-L-glutamate  (cytosol)

11. L-alanyl-gamma-L-glutamate peptidase (LALGP), EC 3.4.13.18
   L-alanine-L-glutamate + H2O -> L-Alanine + L-Glutamate  (cytosol)
   Genes: WP_011066255.1

12. N-Acetyl-D-glucosamine(anhydrous)N-Acetylmuramyl beta -1,4-N-acetylglucosaminidase (AGMH)
   N-Acetyl-D-glucosamine(anhydrous)N-Acetylmuramic acid + H2O -> N-Acetyl-D-glucosamine + 1,6-anhydrous-N-Acetylmuramate  (cytosol)

13. N-acetylglucosamine kinase (ACGAMK), EC 2.7.1.59
   N-Acetyl-D-glucosamine + ATP -> N-Acetyl-D-glucosamine 6-phosphate + ADP + H+  (cytosol)

14. 1,6-anhydrous-N-Acetylmuramate kinase (ANHMK)
   1,6-anhydrous-N-Acetylmuramate + ATP + H2O -> N-acetylmuramate 6-phosphate + ADP + H+  (cytosol)

15. Murein D,D-endopeptidase (murein4px4p) (periplasm) (MDDEP1pp)
   H2O + Two disacharide linked murein units, tetrapeptide corsslinked tetrapeptide (A2pm->D-ala) (middle of chain) -> Two linked disacharide tetrapeptide murein units (uncrosslinked, middle of chain)  (periplasm)
   Genes: WP_011065768.1 or WP_011067542.1

16. Murein lytic transglycosylase (murein4p4p) (periplasm) (MLTGY1pp)
   Two linked disacharide tetrapeptide murein units (uncrosslinked, middle of chain) -> 2 N-Acetyl-D-glucosamine(anhydrous)N-Acetylmuramyl-tetrapeptide  (periplasm)
   Genes: WP_011066532.1

17. Murein L,D-endopeptidase (murein5px3p) (periplasm) (MLDEP2pp)
   H2O + Two disacharide linked murein units, pentapeptide corsslinked tripeptide (A2pm->A2pm) (middle of chain) -> Two linked disacharide pentapeptide and tripeptide murein units (uncrosslinked, middle of chain)  (periplasm)
   Genes: WP_011066006.1 or WP_011066066.1 or WP_011066884.1

18. Murein lytic transglycosylase (murein4p3p) (periplasm) (MLTGY2pp)
   Two linked disacharide tetrapeptide and tripeptide murein units (uncrosslinked, middle of chain) -> N-Acetyl-D-glucosamine(anhydrous)N-Acetylmuramyl-tripeptide + N-Acetyl-D-glucosamine(anhydrous)N-Acetylmuramyl-tetrapeptide  (periplasm)
   Genes: WP_011066532.1

19. N-Acetyl-D-glucosamine(anhydrous)N-Acetylmuramyl-tripeptide amidase (periplasm) (AGM3PApp)
   N-Acetyl-D-glucosamine(anhydrous)N-Acetylmuramyl-tripeptide + H2O -> L-alanine-D-glutamate-meso-2,6-diaminoheptanedioate + N-Acetyl-D-glucosamine(anhydrous)N-Acetylmuramic acid  (periplasm)
   Genes: WP_011065658.1